Isopentenyl diphosphate biosynthesis via mevalonate pathway in Ptilonorhynchus violaceus

Class: Isoprenoid biosynthesis. Proteins placed by automatic annotation (unreviewed entries).

Sub-pathway: isopentenyl diphosphate from (R)-mevalonate
Step 1 of 3: mevalonate kinase (EC 2.7.1.36). Genes: Mvk (PTIVIO_R13686, A0A7K6BU10)
  (R)-mevalonate + ATP = (R)-5-phosphomevalonate + ADP + H(+) [RHEA:17065]

Not placed at a step:
Other members. Genes: Pmvk (PTIVIO_R08491, A0A7K6BYK0)
